Thiamine diphosphate biosynthesis in Paracoccus aestuarii

Class: Cofactor biosynthesis. Proteins placed by automatic annotation (unreviewed entries).

Member: thiazole synthase (EC 2.8.1.10). Genes: thiG (D3P06_15955, A0A418ZQL0)
  [ThiS sulfur-carrier protein]-C-terminal-Gly-aminoethanethioate + 2-iminoacetate + 1-deoxy-D-xylulose 5-phosphate = [ThiS sulfur-carrier protein]-C-terminal Gly-Gly + 2-[(2R,5Z)-2-carboxy-4-methylthiazol-5(2H)-ylidene]ethyl phosphate + 2 H2O + H(+) [RHEA:26297]
Other members. Genes: thiD (D3P06_15940, A0A418ZQL2)
